Pathway: D-Amino acid metabolism - Candidatus Rhabdochlamydia oedothoracis
KEGG pathway rhaw00470
Organism: Candidatus Rhabdochlamydia oedothoracis (Prokaryotes > Bacteria > Chlamydiota > Rhabdochlamydia)
Projected from a reference pathway through KEGG orthologs, so not all of it need apply to this organism.
Class: Metabolism > Metabolism of other amino acids

Reactions
* D-Alanine => D-Alanyl-D-alanine. ATP + 2 D-Alanine <=> ADP + Orthophosphate + D-Alanyl-D-alanine (R01150, EC 6.3.2.4). Catalysed by D-alanine-D-alanine ligase: RHABOEDO_000358, RHABOEDO_001398.
* D-Glutamate => UDP-N-acetylmuramoyl-L-alanyl-D-glutamate. ATP + UDP-N-acetylmuramoyl-L-alanine + D-Glutamate <=> ADP + Orthophosphate + UDP-N-acetylmuramoyl-L-alanyl-D-glutamate (R02783, EC 6.3.2.9). Catalysed by UDP-N-acetylmuramoylalanine--D-glutamate ligase: RHABOEDO_001402.
* L-Glutamate <=> D-Glutamate (R00260, EC 5.1.1.3). Catalysed by glutamate racemase: RHABOEDO_000237.
* LL-2,6-Diaminoheptanedioate <=> meso-2,6-Diaminoheptanedioate (R02735, EC 5.1.1.7). Catalysed by diaminopimelate epimerase: RHABOEDO_000484.
